External stimuli response > carbon dioxide > sensing and signalling > signal transducer kinase (OST1)
Lonicera japonica, MapMan bin assignment (PLAZA 5.0)

Identifier: 26.2.1.3
Parent bin: External stimuli response > carbon dioxide > sensing and signalling

Genes assigned to this bin (1):
- Lj9C361T6
